One subsystem of EMBL GEMs Solimonas flava DSM 18980, a genome-scale metabolic model of Solimonas flava DSM 18980: 33 reactions and 32 genes.
The model file names no subsystems; reactions are grouped by the subsystem or pathway that their identifiers have in BiGG, VMH, KEGG or MetaCyc, so a group may be only a fragment of its pathway.

1. Arsenate reductase, EC 1.20.4.1
   Arsenate + 2 Reduced glutathione -> Arsenite + Oxidized glutathione + H2O  (cytosol)
   Genes: WP_028007472.1

2. Calcium / sodium antiporter (1:1)
   Calcium [cytosol] + Sodium [periplasm] <-> Sodium [cytosol] + Calcium [periplasm]
   Genes: WP_028008172.1

3. Chloride transport out via proton antiport (2:1) (periplasm)
   H+ [cytosol] + 2 Chloride [periplasm] -> 2 Chloride [cytosol] + H+ [periplasm]
   Genes: WP_051277993.1

4. Cobalt (Co+2) transport out via proton antiport (periplasm)
   Co2+ [cytosol] + H+ [periplasm] -> H+ [cytosol] + Co2+ [periplasm]
   Genes: WP_028006438.1 or WP_028007947.1

5. Cuprous Oxidase (Cu+1), EC 1.16.3
   4 Cu+ + 4 H+ + O2 -> 4 Cu2+ + 2 H2O  (periplasm)
   Genes: WP_084615699.1

6. FMNH2-dependent monooxygenase (methanesulfonate), EC 1.14.14.5
   Reduced FMN + Methanesulfonate + O2 -> Formaldehyde + FMN + H+ + H2O + Sulfite  (cytosol)

7. Fe-enterobactin transport via ABC system (periplasm), EC 3.6.3.34
   ATP [cytosol] + H2O [cytosol] + Fe-enterobactin [periplasm] -> ADP [cytosol] + Fe-enterobactin [cytosol] + H+ [cytosol] + Phosphate [cytosol]

8. Fe-enterobactin reduction (Fe(III)-unloading)
   2 Fe-enterobactin + Reduced FMN -> 2 Enterochelin + 2 Fe2+ + FMN + 2 H+  (cytosol)

9. Iron (Fe+2) transport out via proton antiport (periplasm)
   Fe2+ [cytosol] + H+ [periplasm] -> H+ [cytosol] + Fe2+ [periplasm]
   Genes: WP_028007947.1

10. Iron (II) transport via ABC system (periplasm)
   ATP [cytosol] + H2O [cytosol] + Fe2+ [periplasm] -> ADP [cytosol] + Fe2+ [cytosol] + H+ [cytosol] + Phosphate [cytosol]
   Genes: WP_028007820.1

11. Ferroxidase, EC 1.16.3.1
   4 Fe2+ + 4 H+ + O2 -> 4 Fe3+ + 2 H2O  (periplasm)
   Genes: WP_084615699.1

12. Enterochelin transport (secretion periplasm)
   Enterochelin [periplasm] + H+ [periplasm] -> H+ [cytosol] + Enterochelin [extracellular space]
   Genes: WP_028007580.1 or WP_084616014.1

13. Magnesium (Mg+2) ABC transporter (ubtake, periplasm), EC 3.6.3.2
   ATP [cytosol] + H2O [cytosol] + Magnesium [periplasm] -> ADP [cytosol] + H+ [cytosol] + Magnesium [cytosol] + Phosphate [cytosol]
   Genes: WP_028006612.1 or WP_028009380.1

14. Manganese (Mn+2) transport out via proton antiport (periplasm)
   Mn2+ [cytosol] + H+ [periplasm] -> H+ [cytosol] + Mn2+ [periplasm]
   Genes: WP_028006438.1 or WP_028007947.1

15. Molybdate transport via ABC system (periplasm), EC 3.6.3.29
   ATP [cytosol] + H2O [cytosol] + Molybdate [periplasm] -> ADP [cytosol] + H+ [cytosol] + Molybdate [cytosol] + Phosphate [cytosol]
   Genes: (WP_026352867.1 and WP_043111820.1 and WP_043111822.1) or (WP_028008779.1 and WP_028008785.1 and WP_043112882.1 and WP_043112900.1)

16. Sodium proton antiporter (H:NA is 2) (periplasm)
   Sodium [cytosol] + 2 H+ [periplasm] -> 2 H+ [cytosol] + Sodium [periplasm]
   Genes: WP_028008042.1

17. Sodium transport out via proton antiport (cytoplasm to periplasm)
   Sodium [cytosol] + H+ [periplasm] -> H+ [cytosol] + Sodium [periplasm]
   Genes: WP_028007498.1 or WP_028009091.1

18. Ammonia reversible transport (periplasm)
   Ammonium [periplasm] <-> Ammonium [cytosol]
   Genes: WP_043113060.1 (can also be spontaneous)

19. Nickle (Ni+2) transport out via proton antiport (periplasm)
   Nickel [cytosol] + H+ [periplasm] -> H+ [cytosol] + Nickel [periplasm]
   Genes: WP_028006438.1 or WP_028007947.1

20. O2 transport via diffusion (periplasm)
   O2 [periplasm] <-> O2 [cytosol]
   Genes: none (spontaneous)

21. Phosphate reversible transport via symport (periplasm)
   H+ [periplasm] + Phosphate [periplasm] <-> H+ [cytosol] + Phosphate [cytosol]
   Genes: WP_028007983.1

22. Phosphate transport via ABC system (uptake, periplasm), EC 3.6.3.27
   ATP [cytosol] + H2O [cytosol] + Phosphate [periplasm] -> ADP [cytosol] + H+ [cytosol] + 2 Phosphate [cytosol]
   Genes: WP_028007580.1 and WP_051278047.1 and WP_051278088.1 and WP_084615789.1

23. Salmochelin S4 Fe III transport via ABC system periplasm
   ATP [cytosol] + H2O [cytosol] + Salmochelin-S4-Fe-III [periplasm] -> ADP [cytosol] + H+ [cytosol] + Phosphate [cytosol] + Salmochelin-S4-Fe-III [cytosol]

24. Salmochelin S4 Fe III reduction Fe III unloading
   Flavin adenine dinucleotide reduced + 2 Salmochelin-S4-Fe-III -> Flavin adenine dinucleotide oxidized + 2 Fe2+ + 2 H+ + 2 Salmochelin-S4  (cytosol)

25. Salmochelin S4 transport secretion periplasm
   H+ [periplasm] + Salmochelin-S4 [periplasm] -> H+ [cytosol] + Salmochelin-S4 [extracellular space]

26. Sulfate transport in via proton symport (periplasm to cytoplasm)
   H+ [periplasm] + Sulfate [periplasm] -> H+ [cytosol] + Sulfate [cytosol]
   Genes: WP_028008489.1

27. Sulfate transport via ABC system (periplasm), EC 3.6.3.25
   ATP [cytosol] + H2O [cytosol] + Sulfate [periplasm] -> ADP [cytosol] + H+ [cytosol] + Phosphate [cytosol] + Sulfate [cytosol]
   Genes: (WP_026352867.1 and WP_043111820.1 and WP_043111822.1) or (WP_028008779.1 and WP_028008785.1 and WP_043112882.1 and WP_043112900.1)

28. Thiosulfate transport via ABC system (periplasm), EC 3.6.3.25
   ATP [cytosol] + H2O [cytosol] + Thiosulfate [periplasm] -> ADP [cytosol] + H+ [cytosol] + Phosphate [cytosol] + Thiosulfate [cytosol]
   Genes: WP_028008779.1 and WP_028008785.1 and WP_043112882.1 and WP_043112900.1

29. Zinc (Zn+2) transport out via proton antiport (periplasm)
   Zinc [cytosol] + H+ [periplasm] -> H+ [cytosol] + Zinc [periplasm]
   Genes: WP_028006438.1 or WP_028007947.1

30. Cadmium (Cd+2) transport out via proton antiport (periplasm)
   Cadmium [cytosol] + H+ [periplasm] -> H+ [cytosol] + Cadmium [periplasm]
   Genes: WP_028006438.1 or WP_028007947.1

31. Cadmium (+2) transport in via permease (no H+)
   Cadmium [periplasm] -> Cadmium [cytosol]

32. Potassium transport in via proton symport (periplasm)
   H+ [periplasm] + Potassium [periplasm] -> H+ [cytosol] + Potassium [cytosol]
   Genes: WP_028007170.1 or WP_028009202.1 or (WP_028009202.1 and WP_051278692.1)

33. Potassium transport out via proton antiport (periplasm)
   Potassium [cytosol] + H+ [periplasm] -> H+ [cytosol] + Potassium [periplasm]
   Genes: WP_028006362.1 or WP_028008609.1

Subsystem: Inorganic Ion Transport and Metabolism